MapMan bin: External stimuli response > pathogen > pattern-triggered immunity (PTI) network > bacterial elicitor response > FLS2-BAK1 flagellin receptor complex > co-receptor kinase component (BAK1)
Species: Actinidia chinensis
Database: MapMan bin assignment (PLAZA 5.0)
Identifier: 26.9.1.1.1.2
Parent bin: External stimuli response > pathogen > pattern-triggered immunity (PTI) network > bacterial elicitor response > FLS2-BAK1 flagellin receptor complex

Genes assigned to this bin (7):
Actinidia00253 Actinidia10284 Actinidia28068 Actinidia29567 Actinidia33170 Actinidia33363 Actinidia38972
